Entner-Doudoroff pathway in Mesorhizobium alhagi CCNWXJ12-2

Class: Carbohydrate metabolism. Proteins placed by automatic annotation (unreviewed entries).

Member: phosphogluconate dehydratase (EC 4.2.1.12). Genes: edd (MAXJ12_25037, H0HXP5)
  6-phospho-D-gluconate = 2-dehydro-3-deoxy-6-phospho-D-gluconate + H2O [RHEA:17277]
